A KEGG organism pathway
Organism: Moraxella catarrhalis 25239 (Prokaryotes > Bacteria > other Gammaproteobacteria > Moraxella)
Projected from a reference pathway through KEGG orthologs, so not all of it need apply to this organism.

Genes:
- nth (MC25239_00821): Endonuclease III [K10773; EC 3.2.2.-, 4.2.99.18]
- ung (MC25239_00869): Uracil-DNA glycosylase [K03648; EC 3.2.2.27]
- mutY (MC25239_01466): A/G-specific adenine glycosylase [K03575; EC 3.2.2.31]
- mutM (MC25239_00178): Formamidopyrimidine-DNA glycosylase [K10563; EC 3.2.2.23, 4.2.99.18]
- tag (MC25239_01153): DNA-3-methyladenine glycosylase 1 [K01246; EC 3.2.2.20]
- exoA (MC25239_00833): Exodeoxyribonuclease [K01142; EC 3.1.11.2]
- xthA (MC25239_01009): Exodeoxyribonuclease III [K01142; EC 3.1.11.2]
- polA (MC25239_01600): DNA polymerase I [K02335; EC 2.7.7.7]
- recJ (MC25239_00376): Single-stranded-DNA-specific exonuclease recJ [K07462; EC 3.1.-.-]
- ligA (MC25239_01632): DNA ligase [K01972; EC 6.5.1.2]

This pathway is Base excision repair - Moraxella catarrhalis 25239.
KEGG pathway mcat03410
Class: Genetic Information Processing > Replication and repair
